AGORA2 Staphylococcus succinus subsp casei DSM 15096: Glutathione metabolism
Organism: Staphylococcus succinus subsp casei DSM 15096
4 reactions and 4 genes.

- L-3-Cyanoalanine + L-glutamate + proton ⇌ gamma-Glutamyl-beta-cyanoalanine + Water in the cytosol. (5-Glutamyl)-peptide:amino-acid 5-glutamyltransferase (EC 2.3.2.2), encoded by CD110_RS13570. MetaNetX MNXR74185.
- L-3-Cyanoalanine + L-glutamate + 2 proton → gamma-Glutamyl-3-aminopropiononitrile + Carbon dioxide + Water in the cytosol. (5-Glutamyl)-peptide:amino-acid 5-glutamyltransferase (EC 2.3.2.2), encoded by CD110_RS13570. MetaNetX MNXR79647.
- L-cysteinylglycine + Water → L-cysteine + Glycine in the cytosol. Alanyl Aminopeptidase (Cys-Gly) (EC 3.4.11.1, 3.4.11.2, 3.4.11.23, 3.4.13.-, 3.4.13.18), encoded by CD110_RS12490 or CD110_RS04840 or CD110_RS01790. Rhea 28786; KEGG R00899; MetaNetX MNXR95828.
- L-cysteinylglycine + L-glutamate → Reduced glutathione + Water in the cytosol. Gamma-glutamyltransferase (EC 2.3.2.2), encoded by CD110_RS13570. MetaNetX MNXR31648.

Genes: CD110_RS13570, CD110_RS12490, CD110_RS04840, CD110_RS01790